Pyridoxal 5'-phosphate salvage in Pseudomonas syringae pv. pisi str. 1704B

Class: Cofactor metabolism. Proteins placed by automatic annotation (unreviewed entries).

Sub-pathway: pyridoxal 5'-phosphate from pyridoxal
Step 1 of 1: pyridoxal kinase (EC 2.7.1.35). Genes: pdxY (PSYPI_02647, F3G2S1)
  pyridoxal + ATP = pyridoxal 5'-phosphate + ADP + H(+) [RHEA:10224]
